# External stimuli response > toxic compounds > arsenic > vacuolar sequestration > glutathione S-conjugate transporter

Organism: Digitaria exilis
Source: MapMan bin assignment (PLAZA 5.0)

Genes assigned to this bin (1):
- Dexi7B01G0019940

Identifier: 26.7.2.4.1
Parent bin: External stimuli response > toxic compounds > arsenic > vacuolar sequestration
